DNA replication in Pantoea conspicua

Class: Genetic information processing. Proteins placed by automatic annotation (unreviewed entries).

Member: ribonucleoside-diphosphate reductase (EC 1.17.4.1). Genes: HA41_04710 (A0A1X1C083), HA41_03985 (A0A1X1C0C3)
  a 2'-deoxyribonucleoside 5'-diphosphate + [thioredoxin]-disulfide + H2O = a ribonucleoside 5'-diphosphate + [thioredoxin]-dithiol [RHEA:23252]
Other members. Genes: HA41_03990 (A0A1X1C0E2)
